Organism: Vanilla planifolia
Source: MapMan bin assignment (PLAZA 5.0)

Genes assigned to this bin (1):
- HPP92_015182

MapMan bin: Cell cycle organisation > organellar DNA replication > genome stability maintenance > regulatory factor (MSH1)
Identifier: 13.5.8.5
Parent bin: Cell cycle organisation > organellar DNA replication > genome stability maintenance
